Pentose phosphate pathway in Alteracholeplasma palmae J233

Genome GCF_000968055.1 (Mycoplasmota); 5 of 8 orthologous groups present.

- Zwf, Glucose-6-phosphate dehydrogenase (COG0364; EC 1.1.1.49): BN854_RS02885 (WP_026657800.1, 451 aa)
- Pgl, 6-phosphogluconolactonase (COG0363; EC 3.1.1.31): BN854_RS02665 (WP_026657499.1, 237 aa)
- Rpe, Ribulose-5-phosphate 3-epimerase (COG0036; EC 5.1.3.1): BN854_RS02085 (WP_026656963.1, 212 aa)
- RpiB, Ribose 5-phosphate isomerase B (COG0698; EC 5.3.1.6): BN854_RS06270 (WP_030003703.1, 144 aa)
- TktA, Transketolase (COG0021; EC 2.2.1.1): BN854_RS06940 (WP_030003821.1, 647 aa)
Not found in this genome: Gnd (COG0362), RpiA (COG0120), TalB (COG0176)
